Protein lipoylation via endogenous pathway in Alligator sinensis

Class: Protein modification. Proteins placed by automatic annotation (unreviewed entries).

Sub-pathway: protein N(6)-(lipoyl)lysine from octanoyl-[acyl-carrier-protein]
Step 2 of 2: lipoyl synthase (EC 2.8.1.8). Genes: LIAS (A0A3Q0H7Q0)
  [[Fe-S] cluster scaffold protein carrying a second [4Fe-4S](2+) cluster] + N(6)-octanoyl-L-lysyl-[protein] + 2 oxidized [2Fe-2S]-[ferredoxin] + 2 S-adenosyl-L-methionine + 4 H(+) = [[Fe-S] cluster scaffold protein] + N(6)-[(R)-dihydrolipoyl]-L-lysyl-[protein] + 4 Fe(3+) + 2 hydrogen sulfide + 2 5'-deoxyadenosine + 2 L-methionine + 2 reduced [2Fe-2S]-[ferredoxin] [RHEA:16585]
